Glycerolipid metabolism in Thermococcus gammatolerans EJ3
Subsystem of KBase model GCF_000022365.1, a genome-scale metabolic model of Thermococcus gammatolerans EJ3. It holds 3 reactions and 3 genes.
The model file names no subsystems; reactions are grouped by the subsystem or pathway that their identifiers have in BiGG, VMH, KEGG or MetaCyc, so a group may be only a fragment of its pathway.

- NADH + H+ + Glycerone -> NAD + Glycerol in the cytosol. glycerol:NAD+ 2-oxidoreductase (EC 1.1.1.6), no gene assigned.
- ATP + Glycerol <-> ADP + H+ + Glycerol-3-phosphate in the cytosol. ATP:glycerol 3-phosphotransferase (EC 2.7.1.30), encoded by glpK [TGAM_RS09055] and TGAM_RS05220.
- NAD + Glycerol <-> NADH + H+ + D-Glyceraldehyde in the cytosol. Glycerol:NAD+ oxidoreductase (EC 1.1.1.-, 1.1.1.1, 1.1.1.21), encoded by TGAM_RS07960.

Genes: glpK, TGAM_RS05220, TGAM_RS07960